A KEGG organism pathway
Organism: Nipponia nippon (crested ibis) (Eukaryotes > Animals > Birds > other Neoaves)
Derived from the reference map by orthology, which does not show that the pathway is active here.

Reaction sequence 1:
(1) D-Glucose 1-phosphate => UDP-glucose. UTP + D-Glucose 1-phosphate <=> Diphosphate + UDP-glucose (R00289, EC 2.7.7.9). Catalysed by UTP--glucose-1-phosphate uridylyltransferase: UGP2 (104014918).
(2) UDP-glucose => UDP-glucuronate. UDP-glucose + H2O + 2 NAD+ <=> UDP-glucuronate + 2 NADH + 2 H+ (R00286, EC 1.1.1.22). Catalysed by UDPglucose 6-dehydrogenase: UGDH (104009805).
(3) UDP-glucuronate <=> beta-D-Glucuronoside. UDP-glucuronate + ROH <=> UDP + beta-D-Glucuronoside (R01383, EC 2.4.1.17). Catalysed by glucuronosyltransferase: 104010044, 104010258, 104021146.
(4) beta-D-Glucuronoside => D-Glucuronate. H2O + beta-D-Glucuronoside <=> D-Glucuronate + Alcohol (R01478, EC 3.2.1.31). Catalysed by beta-glucuronidase: GUSB (104016092); klotho: KL (104020283).
(5) D-Glucuronate <=> L-Gulonate. L-Gulonate + NADP+ <=> D-Glucuronate + NADPH + H+ (R01481, EC 1.1.1.2). Catalysed by alcohol dehydrogenase (NADP+): AKR1A1 (104015414).
(6) L-Gulonate <=> L-Gulono-1,4-lactone. L-Gulono-1,4-lactone + H2O <=> L-Gulonate (R02933, EC 3.1.1.17). Catalysed by gluconolactonase: 104019308, 104019309.
(7) L-Gulono-1,4-lactone => Ascorbate. L-Gulono-1,4-lactone + Oxygen <=> L-xylo-Hexulonolactone + Hydrogen peroxide (R03184, EC 1.1.3.8). Catalysed by L-gulonolactone oxidase: 104014769. Then: Ascorbate <=> L-xylo-Hexulonolactone (R00647). Non-enzymatic. Alternatively: L-Gulono-1,4-lactone + Oxygen <=> Ascorbate + Hydrogen peroxide (R10053, EC 1.1.3.8). Catalysed by L-gulonolactone oxidase: 104014769.

Further reactions:
myo-Inositol => D-Glucuronate. myo-Inositol + Oxygen <=> D-Glucuronate + H2O (R01184, EC 1.13.99.1). Catalysed by inositol oxygenase: MIOX (104009625).
UDP-glucuronate => D-Glucuronate. UDP-glucuronate + H2O <=> UDP + D-Glucuronate (R08615, EC 2.4.1.17). Catalysed by glucuronosyltransferase: 104010044, 104010258, 104021146.
D-Glucuronolactone <=> D-Glucarate. D-Glucuronolactone + NAD+ + 2 H2O <=> D-Glucarate + NADH + H+ (R02957, EC 1.2.1.3). Catalysed by aldehyde dehydrogenase (NAD+): 104012197, ALDH2 (104019353); aldehyde dehydrogenase family 9 member A1: ALDH9A1 (104010385); aldehyde dehydrogenase family 7 member A1: ALDH7A1 (104016339).
2,5-Dioxopentanoate <=> 2-Oxoglutarate. 2,5-Dioxopentanoate + NADP+ + H2O <=> 2-Oxoglutarate + NADPH + H+ (R00264, EC 1.2.1.3). Catalysed by aldehyde dehydrogenase (NAD+): 104012197, ALDH2.

The pathway described above: Ascorbate and aldarate metabolism - Nipponia nippon (crested ibis)
KEGG pathway nni00053
Class: Metabolism > Carbohydrate metabolism

Modules complete in this genome:
Ascorbate biosynthesis, animals, glucose-1P => ascorbate (M00129)
